A KEGG organism pathway
Organism: Tenebrio molitor (yellow mealworm) (Eukaryotes > Animals > Insects > Coleoptera)
Projected from a reference pathway through KEGG orthologs, so not all of it need apply to this organism.
Only part of this genome's gene assignments is listed here.

## Interactions and regulation (reference wiring, genes placed by orthology)
- 138132810 [CUBN] binds Amnionless.
- Cyanocobalamin/Methylcobalamin/Cobamide coenzyme binds 138132810 [CUBN].

## Genes
- MRP (138126366): ATP-binding cassette, subfamily C (CFTR/MRP), member 1 [K05665; EC 7.6.2.3]
- 138126402: protein peste-like isoform X1 [K13885]
- 138126859: protein peste-like [K13885]
- 138134803: scavenger receptor class B member 1 [K13885]
- 138131889: folate-like transporter 3 [K14610]
- 138132810: cubilin [K14616]
- 138136015: phospholipase B1, membrane-associated [K14621; EC 3.1.1.4, 3.1.1.5]
- Amnionless (138127815): protein amnionless [K18259]

Name of this pathway: Vitamin digestion and absorption - Tenebrio molitor (yellow mealworm)
KEGG pathway tmol04977
Class: Organismal Systems > Digestive system
